AGORA2 Streptococcus danieliae NM51 B2 22: Pyrimidine synthesis
Organism: Streptococcus danieliae NM51 B2 22
19 reactions and 11 genes.

- 2 ATP + L-glutamine + H2O + Bicarbonate → 2 ADP + Carbamoyl phosphate + L-glutamate + 2 H+ + phosphate in the cytosol. Carbamoyl-Phosphate Synthase (Glutamine-Hydrolysing) (EC 6.3.5.5), encoded by unknown gene and Streptococcus_danieliae_NM51_B2_22.RAST.CDS.992.
- ATP + L-glutamine + H2O + UTP → ADP + CTP + L-glutamate + 2 H+ + phosphate in the cytosol. CTP Synthase (Glutamine) (EC 6.3.4.2), encoded by Streptococcus_danieliae_NM51_B2_22.RAST.CDS.435.
- Orotate + 5-Phospho-alpha-D-ribose 1-diphosphate → Orotidine 5-phosphate + Diphosphate in the cytosol. Orotidine-5-phosphate pyrophosphate phosphoribosyltransferase (EC 2.4.2.10), encoded by Streptococcus_danieliae_NM51_B2_22.RAST.CDS.80.
- H+ + Orotidine 5-phosphate → CO2 + UMP in the cytosol. Orotidine-5-Phosphate Decarboxylase (EC 4.1.1.23), encoded by Streptococcus_danieliae_NM51_B2_22.RAST.CDS.79.
- ATP + Uridine → ADP + H+ + UMP in the cytosol. Uridine Kinase (ATP:Uridine) (EC 2.7.1.213, 2.7.1.48), encoded by Streptococcus_danieliae_NM51_B2_22.RAST.CDS.609.
- Cytidine + dCTP → CMP + dCDP + H+ in the cytosol. cytidine kinase (dCTP:Cytidine) (EC 2.7.1.48), encoded by Streptococcus_danieliae_NM51_B2_22.RAST.CDS.609.
- Cytidine + dUTP → CMP + dUDP + H+ in the cytosol. cytidine kinase (dUTP:Cytidine) (EC 2.7.1.48), encoded by Streptococcus_danieliae_NM51_B2_22.RAST.CDS.609.
- Cytidine + dATP → CMP + dADP + H+ in the cytosol. cytidine kinase (dATP:Cytidine) (EC 2.7.1.48), encoded by Streptococcus_danieliae_NM51_B2_22.RAST.CDS.609.
- Cytidine + dGTP → CMP + dGDP + H+ in the cytosol. cytidine kinase (dGTP:Cytidine) (EC 2.7.1.48), encoded by Streptococcus_danieliae_NM51_B2_22.RAST.CDS.609.
- Cytidine + dTTP → CMP + dTDP + H+ in the cytosol. cytidine kinase (dTTP:Cytidine) (EC 2.7.1.48), encoded by Streptococcus_danieliae_NM51_B2_22.RAST.CDS.609.
- GTP + Uridine → GDP + H+ + UMP in the cytosol. uridine kinase (GTP:Uridine) (EC 2.7.1.48), encoded by Streptococcus_danieliae_NM51_B2_22.RAST.CDS.609.
- ITP(3-) + Uridine → H+ + IDP(3-) + UMP in the cytosol. uridine kinase (ITP:Uridine) (EC 2.7.1.48), encoded by Streptococcus_danieliae_NM51_B2_22.RAST.CDS.609.
- Uridine + UTP → H+ + UDP + UMP in the cytosol. uridine kinase (UTP:Uridine) (EC 2.7.1.48), encoded by Streptococcus_danieliae_NM51_B2_22.RAST.CDS.609.
- dCTP + Uridine → dCDP + H+ + UMP in the cytosol. uridine kinase (dCTP:Uridine) (EC 2.7.1.48), encoded by Streptococcus_danieliae_NM51_B2_22.RAST.CDS.609.
- dUTP + Uridine → dUDP + H+ + UMP in the cytosol. uridine kinase (dUTP:Uridine) (EC 2.7.1.48), encoded by Streptococcus_danieliae_NM51_B2_22.RAST.CDS.609.
- dATP + Uridine → dADP + H+ + UMP in the cytosol. uridine kinase (dATP:Uridine) (EC 2.7.1.48), encoded by Streptococcus_danieliae_NM51_B2_22.RAST.CDS.609.
- dGTP + Uridine → dGDP + H+ + UMP in the cytosol. uridine kinase (dGTP:Uridine) (EC 2.7.1.48), encoded by Streptococcus_danieliae_NM51_B2_22.RAST.CDS.609.
- dTTP + Uridine → dTDP + H+ + UMP in the cytosol. uridine kinase (dTTP:Uridine) (EC 2.7.1.48), encoded by Streptococcus_danieliae_NM51_B2_22.RAST.CDS.609.
- alpha-D-Ribose 5-phosphate + uracil ⇌ H2O + Pseudouridine 5-phosphate in the cytosol. yUMP synthetase (EC 4.2.1.70), encoded by (Streptococcus_danieliae_NM51_B2_22.RAST.CDS.429 and Streptococcus_danieliae_NM51_B2_22.RAST.CDS.54) or (unknown gene and (Streptococcus_danieliae_NM51_B2_22.RAST.CDS.261 or Streptococcus_danieliae_NM51_B2_22.RAST.CDS.599) and Streptococcus_danieliae_NM51_B2_22.RAST.CDS.125 and unknown genes and Streptococcus_danieliae_NM51_B2_22.RAST.CDS.1735).

Genes: Streptococcus_danieliae_NM51_B2_22.RAST.CDS.992, Streptococcus_danieliae_NM51_B2_22.RAST.CDS.435, Streptococcus_danieliae_NM51_B2_22.RAST.CDS.79, Streptococcus_danieliae_NM51_B2_22.RAST.CDS.80, Streptococcus_danieliae_NM51_B2_22.RAST.CDS.609, Streptococcus_danieliae_NM51_B2_22.RAST.CDS.429, Streptococcus_danieliae_NM51_B2_22.RAST.CDS.54, Streptococcus_danieliae_NM51_B2_22.RAST.CDS.261, Streptococcus_danieliae_NM51_B2_22.RAST.CDS.599, Streptococcus_danieliae_NM51_B2_22.RAST.CDS.125, Streptococcus_danieliae_NM51_B2_22.RAST.CDS.1735